L-phenylalanine degradation in Herbidospora solisilvae

Class: Amino-acid degradation. Proteins placed by automatic annotation (unreviewed entries).

Other members. Genes: fahA (GT755_33115, A0A7C9JJA7)
